Organism: Azonexus hydrophilus. Proteins placed by automatic annotation (unreviewed entries).

Member: cytochrome-c oxidase (EC 7.1.1.9). Genes: BJN45_02530 (A0A1R1ICL3), BJN45_03950 (A0A1R1IDB0)
  4 Fe(II)-[cytochrome c] + O2 + 8 H(+)(in) = 4 Fe(III)-[cytochrome c] + 2 H2O + 4 H(+)(out) [RHEA:11436]
Other members. Genes: BJN45_03965 (A0A1R1IDN9)

Pathway: oxidative phosphorylation (energy metabolism) in Azonexus hydrophilus.
